One subsystem of EMBL GEMs Idiomarina sediminum DSM 21906, a genome-scale metabolic model of Idiomarina sediminum DSM 21906: 3 reactions and 3 genes.
The model file names no subsystems; reactions are grouped by the subsystem or pathway that their identifiers have in BiGG, VMH, KEGG or MetaCyc, so a group may be only a fragment of its pathway.

1. Glycine C acetyltransferase  irreversible, EC 2.3.1.37
   L-2-Amino-3-oxobutanoate + CoA -> Acetyl-CoA + Glycine  (cytosol)
   Genes: WP_026861368.1

2. L-allo-Threonine Aldolase, EC 4.1.2.5
   L-Allo-threonine -> Acetaldehyde + Glycine  (cytosol)
   Genes: WP_026861319.1 or WP_026861909.1

3. Threonine aldolase, EC 4.1.2.5
   L-Threonine -> Acetaldehyde + Glycine  (cytosol)
   Genes: WP_026861319.1 or WP_026861909.1

Subsystem: Glycine, serine, alanine, and threonine metabolism